GMP biosynthesis in Methanohalophilus euhalobius

Class: Purine metabolism. Proteins placed by automatic annotation (unreviewed entries).

Sub-pathway: GMP from XMP (L-Gln route)
Step 1 of 1: GMP synthase (glutamine-hydrolyzing) (EC 6.3.5.2). Genes: guaAB (SAMN06295989_10261, A0A285F048), guaAA (SAMN06295989_10545, A0A285FZ60)
  XMP + L-glutamine + ATP + H2O = GMP + L-glutamate + AMP + diphosphate + 2 H(+) [RHEA:11680]
